EMBL GEMs Roseovarius azorensis DSM 100674: Carbohydrates and related molecules
Organism: Roseovarius azorensis DSM 100674
8 reactions and 3 genes.
The model file names no subsystems; reactions are grouped by the subsystem or pathway that their identifiers have in BiGG, VMH, KEGG or MetaCyc, so a group may be only a fragment of its pathway.

1. Aldehyde dehydrogenase  propanal  NAD (ALDD3)
   H2O + Nicotinamide adenine dinucleotide + Propanal → 2 H+ + Nicotinamide adenine dinucleotide - reduced + Propionate (n-C3:0)  (cytosol)
   Genes: WP_093039392.1

2. Aldehyde dehydrogenase  aminoacetaldehyde  NAD (ALDD31_1)
   H2O + Nicotinamide adenine dinucleotide + Aminoacetaldehyde → Glycine + H+ + Nicotinamide adenine dinucleotide - reduced  (cytosol)
   Genes: WP_093039392.1

3. Aldehyde dehydrogenase  hexanal  NAD (ALDD6), EC 1.2.1.3, 1.2.1.36, 1.2.1.48
   H2O + Nicotinamide adenine dinucleotide + Hexanal → 2 H+ + Hexanoate (n-C6:0) + Nicotinamide adenine dinucleotide - reduced  (cytosol)
   Genes: WP_093039392.1

4. Galactarate dehydratase (GALCTD_1), EC 4.2.1.42
   D Galactarate → H2O + 5 Dehydro 4 deoxy D glucarate  (cytosol)
   Genes: WP_093035121.1

5. 5 dehydro 4 deoxyglucarate aldolase (GLCRAL_1), EC 4.1.2.20
   5 Dehydro 4 deoxy D glucarate → Pyruvate + 2 Hydroxy 3 oxopropanoate  (cytosol)

6. 2 hydroxy 3 oxopropionate reductase  NAD (HOXPRx), EC 1.1.1, 1.1.1.60
   (R)-Glycerate + Nicotinamide adenine dinucleotide ⇌ H+ + Nicotinamide adenine dinucleotide - reduced + 2 Hydroxy 3 oxopropanoate  (cytosol)
   Genes: WP_093033685.1

7. Inositol catabolic reactions  lumped (INSCR)
   ATP + 2-Inosose → ADP + Dihydroxyacetone phosphate + 2 H+ + Malonate semialdehyde  (cytosol)

8. Methyl cis aconitase (MCA)
   2-Methylcitrate ⇌ Methylisocitrate  (cytosol)